EIF5A hypusination in Pichia membranifaciens

Class: Protein modification. Proteins placed by automatic annotation (unreviewed entries).

Member: deoxyhypusine monooxygenase (EC 1.14.99.29). Genes: LIA1 (PMKS-002715, A0A1Q2YIN8)
  [eIF5A protein]-deoxyhypusine + AH2 + O2 = [eIF5A protein]-hypusine + A + H2O [RHEA:14101]
